L-isoleucine biosynthesis II in Saccharina japonica
Subsystem of sjapgem S.japonica carotenoid curated, a genome-scale metabolic model of Saccharina japonica. It holds 4 reactions and 8 genes.

reaction | equation | compartment | EC | gene rule | PMID
BRANCHED-CHAINAMINOTRANSFERILEU-RXN: isoleucine transaminase | L-isoleucine + 2-oxoglutarate <=> L-glutamate + (S)-3-methyl-2-oxopentanoate | cytosol | - | (SJ06412) or (SJ13018) or (SJ17677) or (SJ04586) | -
DIHYDROXYMETVALDEHYDRAT-RXN: 2,3-Dihydroxy-3-methylvalerate dehydratase | (R)-2,3-dihydroxy-3-methylpentanoate => H2O + (S)-3-methyl-2-oxopentanoate | cytosol | - | SJ19719 | -
R-2-METHYLMALATE-DEHYDRATASE-RXN: (R)-2-methylmalate hydro-lyase (2-methylmaleate-forming) | (R)-citramalate <=> H2O + citraconate | cytosol | - | (SJ09771) or (SJ22396) | -
RXN-7745 | (2R,3S)-3-methylmalate + NAD+ => 2-oxobutanoate + CO2 + NADH | cytosol | - | SJ21291 | -

Genes: SJ06412, SJ13018, SJ17677, SJ04586, SJ19719, SJ09771, SJ22396, SJ21291